Dorso-ventral axis formation - Bicyclus anynana (squinting bush brown)
KEGG pathway bany04320
Organism: Bicyclus anynana (squinting bush brown) (Eukaryotes > Animals > Insects > Lepidoptera)
Projected from a reference pathway through KEGG orthologs, so not all of it need apply to this organism.
Class: Organismal Systems > Development and regeneration

[Interactions and regulation (reference wiring, genes placed by orthology)]
* aos inhibits Egfr.
* Egfr activates drk.
* Sos binds drk.
* Ras85D binds drk.
* Ras85D activates raf.
* raf phosphorylates Dsor1.
* Dsor1 phosphorylates rl.
* rl phosphorylates pnt.
* rl inhibits aop.
* pnt inhibits br.

[Genes]
* Egfr (112045731): epidermal growth factor receptor isoform X1 [K04361; EC 2.7.10.1]
* drk (112049681): growth factor receptor-bound protein 2 [K04364]
* Sos (112047745): protein son of sevenless isoform X1 [K03099]
* Ras85D (112050152): GTPase HRas [K07827]
* raf (112046713): raf homolog serine/threonine-protein kinase Raf isoform X1 [K04365; EC 2.7.11.1]
* Dsor1 (112055733): dual specificity mitogen-activated protein kinase kinase dSOR1 [K04368; EC 2.7.12.2]
* rl (112043463): mitogen-activated protein kinase ERK-A [K04371; EC 2.7.11.24]
* aop (112049197): ets DNA-binding protein pokkuri [K03211]
* pnt (112044315): ETS-like protein pointed [K02678]
* br (112046462): broad-complex core protein isoform X1 [K02174]
* aos (112048058): protein giant-lens [K02104]
* N (112052049): neurogenic locus Notch protein isoform X1 [K02599]
* _Bre3 (112049206): beta-1,4-mannosyltransferase egh [K02359; EC 2.4.1.-]
* orb (112043593): cytoplasmic polyadenylation element-binding protein 1-B isoform X1 [K02602]
* orb2 (112053757): cytoplasmic polyadenylation element-binding protein 2 [K02602]
* Ago3 (112045004): piwi-like protein Ago3 [K02156]
* aub (112056509): piwi-like protein Siwi [K02156]
* sqd (112050417): RNA-binding protein squid isoform X1 [K03102]
* 112058473: CUGBP Elav-like family member 1 isoform X1 [K02177]
* capu (112043917): uncharacterized protein LOC112043917 [K02184]
